Phosphatidylglycerol biosynthesis in Paenibacillus durus

Class: Phospholipid metabolism. Proteins placed by automatic annotation (unreviewed entries).

Sub-pathway: phosphatidylglycerol from CDP-diacylglycerol
Step 1 of 2: CDP-diacylglycerol--glycerol-3-phosphate 1-phosphatidyltransferase (EC 2.7.8.5). Genes: PDUR_16180 (A0A089HRB5)
  a CDP-1,2-diacyl-sn-glycerol + sn-glycerol 3-phosphate = a 1,2-diacyl-sn-glycero-3-phospho-(1'-sn-glycero-3'-phosphate) + CMP + H(+) [RHEA:12593]
